One subsystem of KBase model GCF_000016785.1, a genome-scale metabolic model of Thermotoga petrophila RKU-1: 8 reactions and 6 genes.
The model file names no subsystems; reactions are grouped by the subsystem or pathway that their identifiers have in BiGG, VMH, KEGG or MetaCyc, so a group may be only a fragment of its pathway.

reaction | equation | compartment | EC | gene rule | PMID
acetyl-CoA:3-methyl-2-oxobutanoate C-acetyltransferase (thioester-hydrolysing, carboxymethyl-forming) | H2O + Acetyl-CoA + 3-Methyl-2-oxobutanoate -> CoA + H+ + 2-Isopropylmalate | cytosol | 2.3.3.13, 4.1.3.12 | TPET_RS01845 | -
2-Isopropylmalate hydro-lyase | 2-Isopropylmalate <-> H2O + 2-Isopropylmaleate | cytosol | 4.2.1.33 | TPET_RS01835 or TPET_RS01840 or (TPET_RS01835 and TPET_RS01840) | -
3-Isopropylmalate hydro-lyase | 3-Isopropylmalate <-> H2O + 2-Isopropylmaleate | cytosol | 4.2.1.33 | TPET_RS01835 or TPET_RS01840 or (TPET_RS01835 and TPET_RS01840) | -
(S)-2-Aceto-2-hydroxybutanoate:NADP+ oxidoreductase (isomerizing) | 2-Aceto-2-hydroxybutanoate <-> (R)-3-Hydroxy-3-methyl-2-oxopentanoate | cytosol | 1.1.1.86, 5.4.99.3 | TPET_RS01860 | -
(R)-2,3-Dihydroxy-3-methylpentanoate:NADP+ oxidoreductase (isomerizing) | NADP + 2,3-Dihydroxy-3-methylvalerate <-> NADPH + H+ + (R)-3-Hydroxy-3-methyl-2-oxopentanoate | cytosol | 1.1.1.86 | TPET_RS01860 | -
3-Isopropylmalate:NAD+ oxidoreductase | NAD + 3-Isopropylmalate <-> NADH + H+ + 2-isopropyl-3-oxosuccinate | cytosol | 1.1.1.85 | TPET_RS01830 | -
(R)-2,3-Dihydroxy-3-methylpentanoate hydro-lyase | 2,3-Dihydroxy-3-methylvalerate -> H2O + 3MOP | cytosol | 4.2.1.9 | TPET_RS01855 | -
(R)-2,3-Dihydroxy-3-methylbutanoate:NADP+ oxidoreductase (isomerizing) | NADP + 2,3-Dihydroxy-isovalerate <-> NADPH + H+ + 2-Oxo-3-hydroxyisovalerate | cytosol | 1.1.1.86 | TPET_RS01860 | -

Genes: TPET_RS01845, TPET_RS01860, TPET_RS01835, TPET_RS01840, TPET_RS01830, TPET_RS01855

Subsystem: Valine, leucine and isoleucine biosynthesis